MapMan bin: Nucleotide metabolism > purines > ribonucleotide (RN) anabolism > aminoimidazole RN carboxylase
Species: Allium sativum
Database: MapMan bin assignment (PLAZA 5.0)
Identifier: 6.1.1.6
Parent bin: Nucleotide metabolism > purines > ribonucleotide (RN) anabolism

Genes assigned to this bin (5):
- Asa0G04422
- Asa2G06122
- Asa4G04180
- Asa6G03775
- Asa6G03776
